Folate biosynthesis in Amphibacillus xylanus NBRC 15112

Genome GCF_000307165.1 (Bacilli); 7 of 9 orthologous groups present.

- FolE2, GTP cyclohydrolase II (COG1469; EC 3.5.4.16): AXY_RS06950 (WP_015010090.1, 309 aa)
- NIF3, GTP cyclohydrolase II (COG0327; EC 3.5.4.16): AXY_RS05790 (WP_015009862.1, 370 aa)
- FolB, Dihydroneopterin aldolase (COG1539; EC 4.1.2.25): AXY_RS00445 (WP_015008827.1, 123 aa)
- FolK, 7,8-dihydro-6-hydroxymethylpterin-pyrophosphokinase (COG0801; EC 2.7.6.3): AXY_RS00450 (WP_015008828.1, 176 aa)
- FolP, Dihydropteroate synthase (COG0294; EC 2.5.1.15): AXY_RS00440 (WP_081585473.1, 257 aa)
- FolC, Folylpolyglutamate synthase/Dihydrofolate synthase (COG0285; EC 6.3.2.12;EC 6.3.2.17): AXY_RS05175 (WP_015009736.1, 420 aa)
- FolA, Dihydrofolate reductase (COG0262; EC 1.5.1.3): AXY_RS06600 (WP_015010019.1, 162 aa)
Not found in this genome: FolE (COG0302), PhoA (COG1785)
